gluconeogenesis I in Minicystis rosea
Subsystem of Minicystis-rosea (paromita98/RECONSTRUCTION-OF-GENOME-SCALE-METABOLIC-MODEL), a genome-scale metabolic model of Minicystis rosea. It holds 23 reactions and 13 genes.

reaction | equation | compartment | EC | gene rule | PMID
(S)-malate:NAD+ oxidoreductase (decarboxylating) | NAD + L-Malate → CO2 + Pyruvate + NADH | cytosol | 1.1.1.38 | NZ_CP016211_1_1560809_1559178 or NZ_CP016211_1_6827924_6826278 | -
ATP:pyruvate,water phosphotransferase | Pyruvate + H2O + ATP → 3 H+ + Phosphate + AMP + Phosphoenolpyruvate | cytosol | 2.7.9.2 | - | -
ATP:oxaloacetate carboxy-lyase (transphosphorylating;phosphoenolpyruvate-forming) | ATP + Oxaloacetate ⇌ CO2 + ADP + Phosphoenolpyruvate | cytosol | 4.1.1.49 | - | -
2-phospho-D-glycerate hydro-lyase (phosphoenolpyruvate-forming) | 2-Phospho-D-glycerate ⇌ H2O + Phosphoenolpyruvate | cytosol | 4.2.1.11 | NZ_CP016211_1_12162147_12163412 | -
(S)-Malate:NADP+ oxidoreductase(oxaloacetate-decarboxylating) | NADP + L-Malate → CO2 + Pyruvate + NADPH | cytosol | 1.1.1.40 | NZ_CP016211_1_12490814_12491818 | -
(S)-malate:NAD+ oxidoreductase | NAD + L-Malate ⇌ H+ + NADH + Oxaloacetate | cytosol | 1.1.1.37 | NZ_CP016211_1_13139502_13138576 | -
oxaloacetate carboxy-lyase (pyruvate-forming) | H+ + Oxaloacetate → CO2 + Pyruvate | cytosol | 1.1.1.38 | NZ_CP016211_1_12490814_12491818 or NZ_CP016211_1_1560809_1559178 or NZ_CP016211_1_6827924_6826278 | -
D-Fructose-1,6-bisphosphate 1-phosphohydrolase | H2O + D-fructose-1,6-bisphosphate → Phosphate + D-fructose-6-phosphate | cytosol | 3.1.3.11 | NZ_CP016211_1_13968167_13969147 | -
D-glucose-6-phosphate aldose-ketose-isomerase | D-glucose-6-phosphate ⇌ D-fructose-6-phosphate | cytosol | 5.3.1.9 | NZ_CP016211_1_420588_422153 | -
beta-D-Glucose 6-phosphate ketol-isomerase | beta-D-Glucose 6-phosphate ⇌ D-fructose-6-phosphate | cytosol | 5.3.1.9 | NZ_CP016211_1_420588_422153 | -
D-fructose-1,6-bisphosphate D-glyceraldehyde-3-phosphate-lyase (glycerone-phosphate-forming) | D-fructose-1,6-bisphosphate ⇌ Glycerone-phosphate + Glyceraldehyde3-phosphate | cytosol | 4.1.2.13, 4.1.2.7 | - | -
D-glyceraldehyde-3-phosphate aldose-ketose-isomerase | Glyceraldehyde3-phosphate ⇌ Glycerone-phosphate | cytosol | 5.3.1.1 | NZ_CP016211_1_5017400_5016648 or NZ_CP016211_1_8637479_8638228 | -
Sedoheptulose 1,7-bisphosphate D-glyceraldehyde-3-phosphate-lyase | Sedoheptulose 1,7-bisphosphate ⇌ Glycerone-phosphate + D-Erythrose4-phosphate | cytosol | 4.1.2.13, 4.1.2.7 | - | -
D-Fructose 1-phosphate D-glyceraldehyde-3-phosphate-lyase | D-fructose-1-phosphate ⇌ Glycerone-phosphate + D-Glyceraldehyde | cytosol | 4.1.2.13, 4.1.2.7 | - | -
beta-D-fructose-1,6-bisphosphate D-glyceraldehyde-3-phosphate-lyase (glycerone-phosphate-forming) | 1,6-di-O-phosphonato-beta-D-fructofuranose ⇌ Glycerone-phosphate + Glyceraldehyde3-phosphate | cytosol | 4.1.2.13, 4.1.2.7 | - | -
D-Glyceraldehyde-3-phosphate:NAD+ oxidoreductase(phosphorylating) | Phosphate + NAD + Glyceraldehyde3-phosphate ⇌ H+ + NADH + 1,3-Bisphospho-D-glycerate | cytosol | 1.2.1.12 | NZ_CP016211_1_8635201_8636202 | -
ATP:3-phospho-D-glycerate 1-phosphotransferase | 3-Phosphoglycerate + ATP ⇌ ADP + 1,3-Bisphospho-D-glycerate | cytosol | 2.7.2.3 | NZ_CP016211_1_8636286_8637449 | -
2-Phospho-D-glycerate 2,3-phosphomutase | 2-Phospho-D-glycerate ⇌ 3-Phosphoglycerate | cytosol | 5.4.2.11, 3.1.3.13 | NZ_CP016211_1_3157347_3156610 or NZ_CP016211_1_8101560_8099986 | -
alpha-D-Glucose 6-phosphate ketol-isomerase | D-glucose-6-phosphate ⇌ beta-D-Glucose 6-phosphate | cytosol | 5.3.1.9 | NZ_CP016211_1_420588_422153 | -
3-Phospho-D-erythronate hydro-lyase | 3-Phospho-D-erythronate ⇌ H2O + Phosphoenol-4-deoxy-3-tetrulosonate | cytosol | 4.2.1.11 | NZ_CP016211_1_12162147_12163412 | -
alpha-D-Glucose 6-phosphate ketol-isomerase | 6-O-phosphonato-alpha-D-glucopyranose ⇌ 6-O-phosphonato-beta-D-fructofuranose | cytosol | 5.3.1.9 | NZ_CP016211_1_420588_422153 | -
beta-D-Fructose 1,6-bisphosphate 1-phosphohydrolase | H2O + 1,6-di-O-phosphonato-beta-D-fructofuranose → Phosphate + 6-O-phosphonato-beta-D-fructofuranose | cytosol | 3.1.3.11 | NZ_CP016211_1_13968167_13969147 | -
Fructose-bisphosphatase | H2O + 1,6-di-O-phosphonato-beta-D-fructofuranose → Phosphate + D-fructose-6-phosphate | cytosol | 3.1.3.11 | NZ_CP016211_1_13968167_13969147 | -